Purine nucleoside salvage in Mycobacterium simiae

Class: Purine metabolism. Proteins placed by automatic annotation (unreviewed entries).

Member: purine-nucleoside phosphorylase (EC 2.4.2.1). Genes: B5M45_11960 (A0A1X0Y746)
  a purine D-ribonucleoside + phosphate = a purine nucleobase + alpha-D-ribose 1-phosphate [RHEA:19805]
Member: purine-nucleoside phosphorylase (EC 2.4.2.1). Genes: B5M45_10305 (A0A1X0Y8L9), F0Q45_07210 (A0A5B1BSC7)
  a purine 2'-deoxy-D-ribonucleoside + phosphate = a purine nucleobase + 2-deoxy-alpha-D-ribose 1-phosphate [RHEA:36431]
